Organism: Setaria viridis
Source: PlantRegMap
Method: promoter scan with the factor's binding motif, no further support

Genes with the motif in their promoter (736):
Sevir.9G451800, Sevir.3G188200, Sevir.6G256700, Sevir.9G083600, Sevir.9G039200, Sevir.8G254300, Sevir.7G082100, Sevir.1G366600, Sevir.2G256800, Sevir.1G289900, Sevir.5G156300, Sevir.5G020700, Sevir.6G001700, Sevir.3G330500, Sevir.1G146000, Sevir.9G291300, Sevir.2G038300, Sevir.9G386100, Sevir.2G000600, Sevir.7G090000, Sevir.5G076600, Sevir.7G205100, Sevir.7G235400, Sevir.1G034400, Sevir.3G368700,
Sevir.8G094800, Sevir.9G228300, Sevir.5G233000, Sevir.2G157100, Sevir.9G580000, Sevir.6G181000, Sevir.J009900, Sevir.2G048300, Sevir.9G090600, Sevir.9G292900, Sevir.3G077500, Sevir.5G329300, Sevir.6G043600, Sevir.5G414500, Sevir.2G078700, Sevir.3G413400, Sevir.2G287300, Sevir.2G320700, Sevir.6G087000, Sevir.8G255800, Sevir.3G320100, Sevir.1G188000, Sevir.7G328400, Sevir.7G230100, Sevir.5G335000,
Sevir.5G027200, Sevir.7G058000, Sevir.1G358000, Sevir.5G450200, Sevir.1G168700, Sevir.4G176000, Sevir.9G134000, Sevir.3G304800, Sevir.9G458000, Sevir.9G254000, Sevir.1G133400, Sevir.2G054800, Sevir.6G072700, Sevir.7G059700, Sevir.1G125300, Sevir.5G359600, Sevir.9G128100, Sevir.2G412800, Sevir.4G261900, Sevir.1G291700, Sevir.9G143200, Sevir.1G049300, Sevir.9G073500, Sevir.5G343800, Sevir.5G172900,
Sevir.4G118600, Sevir.9G391100, Sevir.3G075200, Sevir.5G388800, Sevir.5G051100, Sevir.4G136900, Sevir.5G415800, Sevir.7G071400, Sevir.7G146600, Sevir.8G118400, Sevir.2G049800, Sevir.6G218000, Sevir.8G242300, Sevir.9G251500, Sevir.6G207000, Sevir.8G156400, Sevir.4G232600, Sevir.9G097700, Sevir.1G056200, Sevir.2G001300, Sevir.9G180600, Sevir.7G110000, Sevir.2G000700, Sevir.9G449900, Sevir.5G342900,
Sevir.2G000300, Sevir.8G172300, Sevir.3G389200, Sevir.7G022000, Sevir.3G285500, Sevir.3G099600, Sevir.8G178200, Sevir.9G369800, Sevir.1G356300, Sevir.6G216400, Sevir.2G087400, Sevir.1G008000, Sevir.1G255300, Sevir.1G254000, Sevir.1G385000, Sevir.8G015800, Sevir.6G067400, Sevir.9G102900, Sevir.1G264500, Sevir.1G198000, Sevir.2G264900, Sevir.2G151900, Sevir.9G244600, Sevir.3G004700, Sevir.4G229400,
Sevir.1G094500, Sevir.4G133000, Sevir.8G081300, Sevir.5G315400, Sevir.J016200, Sevir.8G134700, Sevir.3G258800, Sevir.7G243000, Sevir.7G087500, Sevir.9G135500, Sevir.3G118500, Sevir.9G393000, Sevir.5G389400, Sevir.7G008100, Sevir.5G055200, Sevir.4G089300, Sevir.7G080600, Sevir.4G053900, Sevir.7G040100, Sevir.4G218800, Sevir.3G016600, Sevir.4G227100, Sevir.2G335000, Sevir.3G399900, Sevir.4G283700,
Sevir.1G151100, Sevir.2G231900, Sevir.1G282600, Sevir.1G047700, Sevir.5G106500, Sevir.5G231200, Sevir.2G116500, Sevir.9G392900, Sevir.2G263900, Sevir.6G021200, Sevir.6G005200, Sevir.2G097900, Sevir.5G288700, Sevir.6G019300, Sevir.6G234500, Sevir.9G519700, Sevir.8G184400, Sevir.6G105500, Sevir.7G253200, Sevir.5G341000, Sevir.5G257800, Sevir.7G015700, Sevir.5G155100, Sevir.8G038000, Sevir.5G052500,
Sevir.3G136100, Sevir.3G312200, Sevir.4G198400, Sevir.1G140200, Sevir.5G104200, Sevir.5G415000, Sevir.3G200300, Sevir.1G007300, Sevir.9G355000, Sevir.4G262000, Sevir.4G174100, Sevir.1G248100, Sevir.8G230400, Sevir.5G213800, Sevir.7G286600, Sevir.8G205400, Sevir.3G019500, Sevir.5G175700, Sevir.7G124500, Sevir.3G331300, Sevir.2G236500, Sevir.7G074400, Sevir.9G390800, Sevir.6G132200, Sevir.1G195600,
Sevir.5G094100, Sevir.2G315500, Sevir.5G415900, Sevir.5G416600, Sevir.5G229200, Sevir.8G131700, Sevir.9G398400, Sevir.1G205400, Sevir.2G028200, Sevir.2G383500, Sevir.7G294700, Sevir.9G056200, Sevir.6G029800, Sevir.7G285900, Sevir.7G297600, Sevir.2G216900, Sevir.6G012200, Sevir.4G123400, Sevir.1G026400, Sevir.4G235200, Sevir.9G495600, Sevir.2G207400, Sevir.1G136800, Sevir.1G010900, Sevir.2G121200,
Sevir.9G539200, Sevir.1G365800, Sevir.1G139400, Sevir.3G132700, Sevir.2G425000, Sevir.3G246000, Sevir.6G214300, Sevir.9G022200, Sevir.3G167600, Sevir.9G469900, Sevir.9G194800, Sevir.8G182700, Sevir.9G405200, Sevir.7G035400, Sevir.9G380100, Sevir.4G107200, Sevir.5G274900, Sevir.4G193200, Sevir.9G350300, Sevir.7G040000, Sevir.1G305400, Sevir.2G128200, Sevir.7G245800, Sevir.9G474900, Sevir.3G157300,
Sevir.7G135900, Sevir.1G112100, Sevir.6G189000, Sevir.1G131100, Sevir.1G270100, Sevir.2G249300, Sevir.5G330300, Sevir.4G245900, Sevir.6G021500, Sevir.8G213000, Sevir.9G528100, Sevir.6G003800, Sevir.2G073800, Sevir.4G255400, Sevir.4G250200, Sevir.7G245700, Sevir.9G044600, Sevir.3G068000, Sevir.4G007900, Sevir.4G273800, Sevir.7G103300, Sevir.5G172600, Sevir.8G261800, Sevir.9G411400, Sevir.6G254300,
Sevir.2G348700, Sevir.5G047900, Sevir.1G286200, Sevir.7G062800, Sevir.3G390400, Sevir.4G118900, Sevir.5G028200, Sevir.2G170900, Sevir.3G343200, Sevir.7G262400, Sevir.9G021600, Sevir.9G232600, Sevir.6G103400, Sevir.3G205200, Sevir.5G050500, Sevir.5G316100, Sevir.7G230900, Sevir.4G024000, Sevir.7G296700, Sevir.6G156300, Sevir.4G144500, Sevir.5G212500, Sevir.8G110700, Sevir.9G286000, Sevir.8G162400,
Sevir.6G211000, Sevir.9G104200, Sevir.4G214300, Sevir.4G232500, Sevir.3G271900, Sevir.9G236200, Sevir.3G189800, Sevir.5G355000, Sevir.2G410200, Sevir.4G255600, Sevir.4G299300, Sevir.9G022500, Sevir.3G085800, Sevir.8G226200, Sevir.3G280800, Sevir.9G028400, Sevir.5G421400, Sevir.9G349600, Sevir.3G077000, Sevir.2G046000, Sevir.4G179500, Sevir.8G125800, Sevir.5G352200, Sevir.8G127700, Sevir.2G381900,
Sevir.5G146600, Sevir.2G095100, Sevir.2G086300, Sevir.3G247500, Sevir.3G207300, Sevir.5G389700, Sevir.6G079700, Sevir.6G020900, Sevir.5G071600, Sevir.3G322800, Sevir.8G085500, Sevir.5G335800, Sevir.4G288600, Sevir.7G165000, Sevir.9G358500, Sevir.2G433900, Sevir.9G076700, Sevir.9G121800, Sevir.2G443900, Sevir.4G292100, Sevir.9G397700, Sevir.5G122000, Sevir.3G312100, Sevir.5G141700, Sevir.6G193700,
Sevir.9G519800, Sevir.8G255200, Sevir.7G227700, Sevir.3G150100, Sevir.6G072800, Sevir.7G240300, Sevir.5G275200, Sevir.7G051400, Sevir.1G251500, Sevir.8G242700, Sevir.1G091900, Sevir.9G033100, Sevir.9G312600, Sevir.7G056300, Sevir.6G021100, Sevir.8G118500, Sevir.6G168200, Sevir.2G016300, Sevir.5G200100, Sevir.7G308700, Sevir.6G100900, Sevir.2G088200, Sevir.1G189900, Sevir.9G204700, Sevir.9G028800,
Sevir.2G078900, Sevir.1G261300, Sevir.3G184500, Sevir.9G252100, Sevir.5G378000, Sevir.9G580800, Sevir.3G178300, Sevir.2G145900, Sevir.5G321400, Sevir.7G325700, Sevir.1G208600, Sevir.8G160200, Sevir.3G056000, Sevir.5G056700, Sevir.6G204300, Sevir.9G227800, Sevir.5G332700, Sevir.2G157200, Sevir.8G140600, Sevir.3G086200, Sevir.6G073300, Sevir.7G003500, Sevir.2G196200, Sevir.2G099700, Sevir.9G408200,
Sevir.6G204200, Sevir.9G094500, Sevir.9G379500, Sevir.1G278800, Sevir.8G214600, Sevir.6G052700, Sevir.9G251200, Sevir.5G474000, Sevir.2G185900, Sevir.3G100100, Sevir.6G039900, Sevir.9G086500, Sevir.9G301200, Sevir.2G015700, Sevir.8G111000, Sevir.7G031100, Sevir.4G179900, Sevir.8G191500, Sevir.1G313100, Sevir.6G085300, Sevir.3G339000, Sevir.2G404000, Sevir.6G022600, Sevir.8G214000, Sevir.1G342300,
Sevir.7G337600, Sevir.5G081500, Sevir.2G143500, Sevir.3G106600, Sevir.8G204100, Sevir.5G330500, Sevir.8G120600, Sevir.2G093600, Sevir.5G429200, Sevir.2G273800, Sevir.6G020400, Sevir.1G349100, Sevir.5G154100, Sevir.2G047300, Sevir.5G143700, Sevir.6G170000, Sevir.1G078800, Sevir.9G347600, Sevir.1G275100, Sevir.6G190400, Sevir.7G058200, Sevir.7G323200, Sevir.3G097800, Sevir.5G461200, Sevir.2G022000,
Sevir.4G070500, Sevir.5G099400, Sevir.7G125100, Sevir.9G378600, Sevir.5G423200, Sevir.1G117500, Sevir.5G415500, Sevir.2G118900, Sevir.8G258800, Sevir.5G176300, Sevir.6G152600, Sevir.5G423100, Sevir.2G244100, Sevir.6G135500, Sevir.2G115000, Sevir.2G290100, Sevir.3G365000, Sevir.1G032300, Sevir.7G158200, Sevir.7G105100, Sevir.8G145400, Sevir.5G330600, Sevir.5G129100, Sevir.3G303500, Sevir.5G337200,
Sevir.8G129500, Sevir.4G065400, Sevir.5G382800, Sevir.6G237700, Sevir.9G502700, Sevir.4G021800, Sevir.5G416800, Sevir.3G351200, Sevir.9G060600, Sevir.J016300, Sevir.2G226000, Sevir.9G173200, Sevir.7G093900, Sevir.4G019200, Sevir.9G453200, Sevir.5G432700, Sevir.9G075300, Sevir.1G272400, Sevir.3G185800, Sevir.2G065800, Sevir.3G003300, Sevir.J000200, Sevir.3G250800, Sevir.3G234400, Sevir.9G297800,
Sevir.6G058900, Sevir.2G420400, Sevir.3G008200, Sevir.9G345400, Sevir.5G056300, Sevir.2G202400, Sevir.4G117800, Sevir.5G346200, Sevir.1G004100, Sevir.2G185400, Sevir.6G170700, Sevir.3G357100, Sevir.8G121100, Sevir.2G348600, Sevir.3G083000, Sevir.3G323400, Sevir.6G221200, Sevir.9G139300, Sevir.5G015200, Sevir.3G398300, Sevir.4G100500, Sevir.9G299000, Sevir.2G401400, Sevir.5G213200, Sevir.8G109400,
Sevir.6G115000, Sevir.5G459400, Sevir.5G213500, Sevir.9G573300, Sevir.3G362000, Sevir.3G368500, Sevir.5G205100, Sevir.5G353300, Sevir.8G035200, Sevir.6G017900, Sevir.2G140900, Sevir.4G087400, Sevir.7G034300, Sevir.4G131600, Sevir.9G495900, Sevir.2G296100, Sevir.4G195500, Sevir.6G001000, Sevir.4G107400, Sevir.3G274200, Sevir.9G492900, Sevir.4G036200, Sevir.5G103500, Sevir.5G199000, Sevir.9G531200,
Sevir.9G044700, Sevir.5G184300, Sevir.6G216200, Sevir.5G419000, Sevir.2G172000, Sevir.5G307700, Sevir.5G180400, Sevir.3G055600, Sevir.5G164900, Sevir.7G121200, Sevir.6G242800, Sevir.3G337800, Sevir.2G119000, Sevir.4G148100, Sevir.2G144200, Sevir.1G089000, Sevir.6G159400, Sevir.3G423600, Sevir.4G216400, Sevir.8G251400, Sevir.2G064800, Sevir.1G339600, Sevir.9G370800, Sevir.8G026500, Sevir.1G269100,
Sevir.1G112200, Sevir.3G389000, Sevir.4G296200, Sevir.2G270700, Sevir.4G102200, Sevir.3G130400, Sevir.8G193000, Sevir.2G438400, Sevir.2G445900, Sevir.3G252900, Sevir.4G189200, Sevir.2G209200, Sevir.2G012100, Sevir.6G209300, Sevir.7G039400, Sevir.7G278300, Sevir.9G118500, Sevir.1G360300, Sevir.2G171000, Sevir.6G122700, Sevir.1G264800, Sevir.2G146300, Sevir.4G007200, Sevir.9G045200, Sevir.3G351600,
Sevir.7G036800, Sevir.9G232100, Sevir.3G070600, Sevir.8G187000, Sevir.5G091200, Sevir.6G097900, Sevir.3G247400, Sevir.6G062300, Sevir.8G133000, Sevir.8G160500, Sevir.3G367100, Sevir.7G080700, Sevir.5G160000, Sevir.9G139100, Sevir.3G144700, Sevir.3G402400, Sevir.2G417600, Sevir.4G297000, Sevir.7G132800, Sevir.9G294100, Sevir.4G271800, Sevir.2G032400, Sevir.8G073700, Sevir.5G445300, Sevir.6G138500,
Sevir.9G257400, Sevir.3G378100, Sevir.2G351700, Sevir.4G139600, Sevir.4G206000, Sevir.4G220800, Sevir.5G159200, Sevir.9G160100, Sevir.9G186700, Sevir.5G373100, Sevir.3G300000, Sevir.1G235100, Sevir.2G440700, Sevir.7G071600, Sevir.4G017700, Sevir.6G236700, Sevir.3G129300, Sevir.3G176700, Sevir.5G027500, Sevir.7G092400, Sevir.2G203100, Sevir.2G278400, Sevir.2G352100, Sevir.2G245300, Sevir.5G321800,
Sevir.2G456300, Sevir.2G116600, Sevir.8G159800, Sevir.1G051000, Sevir.1G151500, Sevir.5G054000, Sevir.9G180700, Sevir.2G160200, Sevir.5G122400, Sevir.4G179600, Sevir.4G079600, Sevir.2G405700, Sevir.6G108900, Sevir.1G192100, Sevir.9G552200, Sevir.2G197900, Sevir.3G185200, Sevir.4G171100, Sevir.2G251100, Sevir.7G096700, Sevir.7G181200, Sevir.4G104900, Sevir.3G018500, Sevir.9G315500, Sevir.1G118300,
Sevir.6G075800, Sevir.1G111500, Sevir.7G027300, Sevir.5G287800, Sevir.5G047300, Sevir.8G232800, Sevir.5G306800, Sevir.9G145800, Sevir.7G068200, Sevir.2G269100, Sevir.5G220800, Sevir.5G110500, Sevir.7G295600, Sevir.6G242900, Sevir.7G148000, Sevir.7G138000, Sevir.4G014500, Sevir.9G500300, Sevir.8G060500, Sevir.6G139700, Sevir.1G050500, Sevir.8G094200, Sevir.9G075200, Sevir.9G370700, Sevir.2G164300,
Sevir.3G076600, Sevir.2G398500, Sevir.7G108000, Sevir.3G427500, Sevir.5G218800, Sevir.4G109400, Sevir.4G258100, Sevir.6G103300, Sevir.9G351300, Sevir.1G048200, Sevir.7G171900, Sevir.2G099600, Sevir.9G161900, Sevir.9G531400, Sevir.5G209800, Sevir.7G263900, Sevir.5G240500, Sevir.5G405200, Sevir.7G295900, Sevir.8G070000, Sevir.7G323300, Sevir.9G357000, Sevir.6G079600, Sevir.7G038500, Sevir.9G473700,
Sevir.7G024300, Sevir.2G217000, Sevir.8G230500, Sevir.8G064400, Sevir.5G043400, Sevir.4G258200, Sevir.6G223100, Sevir.7G048800, Sevir.1G171100, Sevir.5G254600, Sevir.1G166000

Regulon: Sevir.8G018400 targets
